# Teichoic acid biosynthesis - Lacimicrobium alkaliphilum
KEGG pathway lal00552
Organism: Lacimicrobium alkaliphilum (Prokaryotes > Bacteria > other Gammaproteobacteria > Lacimicrobium)
Projected from a reference pathway through KEGG orthologs, so not all of it need apply to this organism.
Class: Metabolism > Glycan biosynthesis and metabolism

[Reactions]
di-trans,poly-cis-Undecaprenyl diphosphate => di-trans,poly-cis-Undecaprenyl phosphate. di-trans,poly-cis-Undecaprenyl diphosphate + H2O <=> di-trans,poly-cis-Undecaprenyl phosphate + Orthophosphate (R05627, EC 3.6.1.27). Catalysed by undecaprenyl-diphosphatase: AT746_15300; undecaprenyl-diphosphatase: AT746_00620.
UDP-N-acetyl-D-glucosamine + di-trans,poly-cis-Undecaprenyl phosphate => N-Acetyl-alpha-D-glucosaminyl-diphospho-ditrans,octacis-undecaprenol. UDP-N-acetyl-D-glucosamine + di-trans,poly-cis-Undecaprenyl phosphate <=> N-Acetyl-alpha-D-glucosaminyl-diphospho-ditrans,octacis-undecaprenol + UMP (R12859, EC 2.7.8.33). Catalysed by UDP-GlcNAc:undecaprenyl-phosphate/decaprenyl-phosphate GlcNAc-1-phosphate transferase: AT746_14075.
CDP-glycerol + 4-O-[(2R)-1-Glycerophospho]-N-acetyl-beta-D-mannosaminyl-(1->4)-N-acetyl-alpha-D-glucosaminyl-diphospho-ditrans,octacis-undecaprenol => (GlcNAc)1 (Gro)2 (ManNAc)1 (P)2 (PP-Und)1. CDP-glycerol + 4-O-[(2R)-1-Glycerophospho]-N-acetyl-beta-D-mannosaminyl-(1->4)-N-acetyl-alpha-D-glucosaminyl-diphospho-ditrans,octacis-undecaprenol <=> CMP + G13172 (R12868, EC 2.7.8.45). Catalysed by teichoic acid glycerol-phosphate transferase: AT746_12870.
